Pyruvate fermentation to lactate in Cellulomonas xylanilytica

Class: Fermentation. Proteins placed by automatic annotation (unreviewed entries).

Sub-pathway: (S)-lactate from pyruvate
Step 1 of 1: L-lactate dehydrogenase (EC 1.1.1.27). Genes: ldh (CXY01_11690, A0A510V1B1)
  (S)-lactate + NAD(+) = pyruvate + NADH + H(+) [RHEA:23444]
